Peptidoglycan biosynthesis - Actinoalloteichus hymeniacidonis
KEGG pathway ahm00550
Organism: Actinoalloteichus hymeniacidonis (Prokaryotes > Bacteria > Actinomycetota > Actinoalloteichus)
The steps and any description are KEGG's general ones. This genome's genes are matched to them by orthology.
Class: Metabolism > Glycan biosynthesis and metabolism

## Reactions
UDP-N-acetyl-alpha-D-glucosamine => UDP-N-acetyl-3-(1-carboxyvinyl)-D-glucosamine. Phosphoenolpyruvate + UDP-N-acetyl-alpha-D-glucosamine <=> UDP-N-acetyl-3-(1-carboxyvinyl)-D-glucosamine + Orthophosphate (R00660, EC 2.5.1.7). Catalysed by UDP-N-acetylglucosamine 1-carboxyvinyltransferase: TL08_07375.
UDP-N-acetyl-3-(1-carboxyvinyl)-D-glucosamine => UDP-N-acetylmuramate. UDP-N-acetylmuramate + NAD+ <=> UDP-N-acetyl-3-(1-carboxyvinyl)-D-glucosamine + NADH + H+ (R03191, EC 1.3.1.98). Catalysed by UDP-N-acetylmuramate dehydrogenase: TL08_02230.
UDP-N-acetylmuramate => UDP-N-acetylmuramoyl-L-alanine. ATP + UDP-N-acetylmuramate + L-Alanine <=> ADP + Orthophosphate + UDP-N-acetylmuramoyl-L-alanine (R03193, EC 6.3.2.8). Catalysed by UDP-N-acetylmuramate--alanine ligase: TL08_09490.
UDP-N-acetylmuramoyl-L-alanine => UDP-N-acetylmuramoyl-L-alanyl-D-glutamate. ATP + UDP-N-acetylmuramoyl-L-alanine + D-Glutamate <=> ADP + Orthophosphate + UDP-N-acetylmuramoyl-L-alanyl-D-glutamate (R02783, EC 6.3.2.9). Catalysed by UDP-N-acetylmuramoylalanine--D-glutamate ligase: TL08_09475.
UDP-N-acetylmuramoyl-L-alanyl-gamma-D-glutamyl-L-lysine + D-Alanyl-D-alanine => UDPMurNAc(oyl-L-Ala-D-gamma-Glu-L-Lys-D-Ala-D-Ala). ATP + UDP-N-acetylmuramoyl-L-alanyl-gamma-D-glutamyl-L-lysine + D-Alanyl-D-alanine <=> ADP + Orthophosphate + UDPMurNAc(oyl-L-Ala-D-gamma-Glu-L-Lys-D-Ala-D-Ala) (R04573, EC 6.3.2.10). Catalysed by UDP-N-acetylmuramoyl-tripeptide--D-alanyl-D-alanine ligase: TL08_09465.
UDPMurNAc(oyl-L-Ala-D-gamma-Glu-L-Lys-D-Ala-D-Ala) + di-trans,poly-cis-Undecaprenyl phosphate => MurAc(oyl-L-Ala-D-gamma-Glu-L-Lys-D-Ala-D-Ala)-diphospho-undecaprenol. UDPMurNAc(oyl-L-Ala-D-gamma-Glu-L-Lys-D-Ala-D-Ala) + di-trans,poly-cis-Undecaprenyl phosphate <=> UMP + MurAc(oyl-L-Ala-D-gamma-Glu-L-Lys-D-Ala-D-Ala)-diphospho-undecaprenol (R05629, EC 2.7.8.13). Catalysed by phospho-N-acetylmuramoyl-pentapeptide-transferase: TL08_09470.
MurAc(oyl-L-Ala-D-gamma-Glu-L-Lys-D-Ala-D-Ala)-diphospho-undecaprenol => Undecaprenyl-diphospho-N-acetylmuramoyl-(N-acetylglucosamine)-L-alanyl-gamma-D-glutamyl-L-lysyl-D-alanyl-D-alanine. MurAc(oyl-L-Ala-D-gamma-Glu-L-Lys-D-Ala-D-Ala)-diphospho-undecaprenol + UDP-N-acetyl-alpha-D-glucosamine <=> Undecaprenyl-diphospho-N-acetylmuramoyl-(N-acetylglucosamine)-L-alanyl-gamma-D-glutamyl-L-lysyl-D-alanyl-D-alanine + UDP (R05662, EC 2.4.1.227). Catalysed by UDP-N-acetylglucosamine--N-acetylmuramyl-(pentapeptide) pyrophosphoryl-undecaprenol N-acetylglucosamine transferase: TL08_09485.
UDP-N-acetylmuramoyl-L-alanyl-D-glutamate => UDP-N-acetylmuramoyl-L-alanyl-gamma-D-glutamyl-meso-2,6-diaminopimelate. ATP + UDP-N-acetylmuramoyl-L-alanyl-D-glutamate + meso-2,6-Diaminoheptanedioate <=> ADP + Orthophosphate + UDP-N-acetylmuramoyl-L-alanyl-gamma-D-glutamyl-meso-2,6-diaminopimelate (R02788, EC 6.3.2.13). Catalysed by UDP-N-acetylmuramoyl-L-alanyl-D-glutamate--2,6-diaminopimelate ligase: TL08_09460.
UDP-N-acetylmuramoyl-L-alanyl-gamma-D-glutamyl-meso-2,6-diaminopimelate + D-Alanyl-D-alanine => UDP-N-acetylmuramoyl-L-alanyl-D-glutamyl-6-carboxy-L-lysyl-D-alanyl-D-alanine. ATP + UDP-N-acetylmuramoyl-L-alanyl-gamma-D-glutamyl-meso-2,6-diaminopimelate + D-Alanyl-D-alanine <=> ADP + Orthophosphate + UDP-N-acetylmuramoyl-L-alanyl-D-glutamyl-6-carboxy-L-lysyl-D-alanyl-D-alanine (R04617, EC 6.3.2.10). Catalysed by UDP-N-acetylmuramoyl-tripeptide--D-alanyl-D-alanine ligase: TL08_09465.
UDP-N-acetylmuramoyl-L-alanyl-D-glutamyl-6-carboxy-L-lysyl-D-alanyl-D-alanine + di-trans,poly-cis-Undecaprenyl phosphate => Undecaprenyl-diphospho-N-acetylmuramoyl-L-alanyl-D-glutamyl-meso-2,6-diaminopimeloyl-D-alanyl-D-alanine. UDP-N-acetylmuramoyl-L-alanyl-D-glutamyl-6-carboxy-L-lysyl-D-alanyl-D-alanine + di-trans,poly-cis-Undecaprenyl phosphate <=> UMP + Undecaprenyl-diphospho-N-acetylmuramoyl-L-alanyl-D-glutamyl-meso-2,6-diaminopimeloyl-D-alanyl-D-alanine (R05630, EC 2.7.8.13). Catalysed by phospho-N-acetylmuramoyl-pentapeptide-transferase: TL08_09470.
Undecaprenyl-diphospho-N-acetylmuramoyl-L-alanyl-D-glutamyl-meso-2,6-diaminopimeloyl-D-alanyl-D-alanine => Undecaprenyl-diphospho-N-acetylmuramoyl-(N-acetylglucosamine)-L-alanyl-D-glutamyl-meso-2,6-diaminopimeloyl-D-alanyl-D-alanine. Undecaprenyl-diphospho-N-acetylmuramoyl-L-alanyl-D-glutamyl-meso-2,6-diaminopimeloyl-D-alanyl-D-alanine + UDP-N-acetyl-alpha-D-glucosamine <=> Undecaprenyl-diphospho-N-acetylmuramoyl-(N-acetylglucosamine)-L-alanyl-D-glutamyl-meso-2,6-diaminopimeloyl-D-alanyl-D-alanine + UDP (R05032, EC 2.4.1.227). Catalysed by UDP-N-acetylglucosamine--N-acetylmuramyl-(pentapeptide) pyrophosphoryl-undecaprenol N-acetylglucosamine transferase: TL08_09485.
UDP-N-acetyl-3-(1-carboxyvinyl)-D-glucosamine => UDP-N-acetylmuramate. UDP-N-acetylmuramate + NADP+ <=> UDP-N-acetyl-3-(1-carboxyvinyl)-D-glucosamine + NADPH + H+ (R03192, EC 1.3.1.98). Catalysed by UDP-N-acetylmuramate dehydrogenase: TL08_02230.
D-Alanine <=> D-Alanyl-D-alanine. ATP + 2 D-Alanine <=> ADP + Orthophosphate + D-Alanyl-D-alanine (R01150, EC 6.3.2.4). Catalysed by D-alanine-D-alanine ligase: TL08_22590, TL08_27110.
trans,trans-Farnesyl diphosphate => di-trans,poly-cis-Undecaprenyl diphosphate. trans,trans-Farnesyl diphosphate + 8 Isopentenyl diphosphate <=> di-trans,poly-cis-Undecaprenyl diphosphate + 8 Diphosphate (R06447, EC 2.5.1.31). Catalysed by undecaprenyl diphosphate synthase: TL08_21310.
di-trans,poly-cis-Undecaprenyl diphosphate => di-trans,poly-cis-Undecaprenyl phosphate. di-trans,poly-cis-Undecaprenyl diphosphate + H2O <=> di-trans,poly-cis-Undecaprenyl phosphate + Orthophosphate (R05627, EC 3.6.1.27). Catalysed by undecaprenyl-diphosphatase: TL08_14270.

## Other genes on the map
TL08_00135: bacterial cell division membrane protein [K03588; EC 2.4.99.28]
TL08_09480: cell division-specific peptidoglycan biosynthesis regulator FtsW [K03588; EC 2.4.99.28]
TL08_09455: cell division protein FtsI/penicillin-binding protein 2 [K03587; EC 3.4.16.4]
TL08_00130: cell division protein FtsI/penicillin-binding protein 2 [K05364]
TL08_24445: D-alanyl-D-alanine carboxypeptidase [K07258; EC 3.4.16.4]
TL08_01645: D-alanyl-D-alanine carboxypeptidase, serine-type, PBP4 family [K07259; EC 3.4.16.4, 3.4.21.-]
TL08_13735: D-alanyl-D-alanine carboxypeptidase, serine-type, PBP4 family [K07259; EC 3.4.16.4, 3.4.21.-]
TL08_03395: D-alanyl-D-alanine carboxypeptidase [K07260; EC 3.4.17.14]
